A KEGG organism pathway
Organism: Mycobacterium basiliense (Prokaryotes > Bacteria > Actinomycetota > Mycobacterium)
Projected from a reference pathway through KEGG orthologs, so not all of it need apply to this organism.

## Genes
- mmgB_2 (MB901379_02751): putative 3-hydroxybutyryl-CoA dehydrogenase [K16024]
- MB901379_02750: D-alanine--poly(phosphoribitol) ligase subunit 2 [K16025]
- Acd_1 (MB901379_02749): Glutaryl-CoA dehydrogenase [K16026; EC 1.2.99.11]
- MB901379_02748: FkbH domain protein [K16027]
- MB901379_02747: Putative O-methyltransferase/MSMEI_4947 [K16028]

This pathway is Type I polyketide structures - Mycobacterium basiliense.
KEGG pathway mbai01052
Class: Metabolism > Metabolism of terpenoids and polyketides
